# Protein biosynthesis > translation initiation > Pre-Initiation Complex (PIC) module > eIF3 mRNA-to-PIC binding complex > component eIF3g

Organism: Secale cereale
Source: MapMan bin assignment (PLAZA 5.0)

Genes assigned to this bin (2):
- GWHGASIY018580
- GWHGASIY033727

Identifier: 17.4.1.3.7
Parent bin: Protein biosynthesis > translation initiation > Pre-Initiation Complex (PIC) module > eIF3 mRNA-to-PIC binding complex
